LOC_Os06g09390 targets (part 1 of 2)
Oryza sativa Japonica Group, PlantRegMap

Family: ERF
Method: promoter motif matches that lie in conserved elements or pass the FunTFBS conservation filter

Targets with a functional binding site (FunTFBS) (858):
LOC_Os01g01950, LOC_Os01g02860, LOC_Os01g05050, LOC_Os01g05289, LOC_Os01g05370, LOC_Os01g06250, LOC_Os01g06290, LOC_Os01g06910, LOC_Os01g07340, LOC_Os01g07640, LOC_Os01g08020, LOC_Os01g09665, LOC_Os01g09720, LOC_Os01g10100, LOC_Os01g10290, LOC_Os01g10300, LOC_Os01g10340, LOC_Os01g10780, LOC_Os01g10790, LOC_Os01g10940, LOC_Os01g11580, LOC_Os01g11970, LOC_Os01g12381, LOC_Os01g12500, LOC_Os01g12940,
LOC_Os01g13100, LOC_Os01g13960, LOC_Os01g14940, LOC_Os01g15510, LOC_Os01g15800, LOC_Os01g16890, LOC_Os01g17065, LOC_Os01g18150, LOC_Os01g18390, LOC_Os01g18880, LOC_Os01g19210, LOC_Os01g21860, LOC_Os01g23180, LOC_Os01g25600, LOC_Os01g25610, LOC_Os01g29820, LOC_Os01g32920, LOC_Os01g34620, LOC_Os01g35840, LOC_Os01g36390, LOC_Os01g36610, LOC_Os01g36860, LOC_Os01g38970, LOC_Os01g39136, LOC_Os01g40640,
LOC_Os01g40650, LOC_Os01g40720, LOC_Os01g40830, LOC_Os01g42100, LOC_Os01g42210, LOC_Os01g42630, LOC_Os01g43860, LOC_Os01g45190, LOC_Os01g45390, LOC_Os01g46090, LOC_Os01g46380, LOC_Os01g46710, LOC_Os01g47660, LOC_Os01g49890, LOC_Os01g51060, LOC_Os01g52200, LOC_Os01g52390, LOC_Os01g53720, LOC_Os01g53840, LOC_Os01g54380, LOC_Os01g54390, LOC_Os01g54770, LOC_Os01g55094, LOC_Os01g55960, LOC_Os01g56020,
LOC_Os01g56590, LOC_Os01g57370, LOC_Os01g58160, LOC_Os01g58880, LOC_Os01g59090, LOC_Os01g59990, LOC_Os01g60660, LOC_Os01g61540, LOC_Os01g61630, LOC_Os01g62480, LOC_Os01g62620, LOC_Os01g64590, LOC_Os01g64690, LOC_Os01g65140, LOC_Os01g67134, LOC_Os01g67160, LOC_Os01g67450, LOC_Os01g67570, LOC_Os01g68390, LOC_Os01g68400, LOC_Os01g68810, LOC_Os01g70100, LOC_Os01g70370, LOC_Os01g71990, LOC_Os01g72090,
LOC_Os01g72850, LOC_Os01g73110, LOC_Os01g73210, LOC_Os01g73450, LOC_Os01g74330, LOC_Os01g74520, LOC_Os01g74610, LOC_Os02g01110, LOC_Os02g01720, LOC_Os02g01810, LOC_Os02g01990, LOC_Os02g02180, LOC_Os02g03250, LOC_Os02g04420, LOC_Os02g04430, LOC_Os02g04550, LOC_Os02g05780, LOC_Os02g06570, LOC_Os02g06754, LOC_Os02g07740, LOC_Os02g07770, LOC_Os02g07810, LOC_Os02g09510, LOC_Os02g09540, LOC_Os02g10060,
LOC_Os02g10370, LOC_Os02g11940, LOC_Os02g13530, LOC_Os02g14150, LOC_Os02g14250, LOC_Os02g14860, LOC_Os02g14929, LOC_Os02g15130, LOC_Os02g15310, LOC_Os02g15570, LOC_Os02g15610, LOC_Os02g15710, LOC_Os02g15800, LOC_Os02g16600, LOC_Os02g17900, LOC_Os02g19040, LOC_Os02g20870, LOC_Os02g20880, LOC_Os02g21490, LOC_Os02g21770, LOC_Os02g22070, LOC_Os02g24134, LOC_Os02g24205, LOC_Os02g25290, LOC_Os02g25950,
LOC_Os02g26780, LOC_Os02g26840, LOC_Os02g27740, LOC_Os02g27760, LOC_Os02g27769, LOC_Os02g28850, LOC_Os02g30050, LOC_Os02g30450, LOC_Os02g30800, LOC_Os02g32460, LOC_Os02g33720, LOC_Os02g33900, LOC_Os02g34950, LOC_Os02g34960, LOC_Os02g35060, LOC_Os02g35110, LOC_Os02g35300, LOC_Os02g35720, LOC_Os02g35950, LOC_Os02g36990, LOC_Os02g37870, LOC_Os02g39170, LOC_Os02g39180, LOC_Os02g42200, LOC_Os02g42210,
LOC_Os02g42330, LOC_Os02g43220, LOC_Os02g43830, LOC_Os02g44599, LOC_Os02g46090, LOC_Os02g46200, LOC_Os02g46320, LOC_Os02g47140, LOC_Os02g47890, LOC_Os02g47930, LOC_Os02g48070, LOC_Os02g48160, LOC_Os02g48650, LOC_Os02g49080, LOC_Os02g49360, LOC_Os02g50360, LOC_Os02g50370, LOC_Os02g50570, LOC_Os02g51410, LOC_Os02g51580, LOC_Os02g51840, LOC_Os02g52770, LOC_Os02g52934, LOC_Os02g54520, LOC_Os02g55120,
LOC_Os02g55689, LOC_Os02g55720, LOC_Os02g55770, LOC_Os02g56160, LOC_Os02g56980, LOC_Os02g56990, LOC_Os02g57170, LOC_Os02g57180, LOC_Os02g57330, LOC_Os02g57340, LOC_Os02g57470, LOC_Os02g57590, LOC_Os02g57980, LOC_Os02g57990, LOC_Os02g58090, LOC_Os02g58220, LOC_Os02g58470, LOC_Os02g58520, LOC_Os03g01770, LOC_Os03g01790, LOC_Os03g02310, LOC_Os03g02420, LOC_Os03g03110, LOC_Os03g03390, LOC_Os03g03530,
LOC_Os03g04169, LOC_Os03g04750, LOC_Os03g05160, LOC_Os03g05570, LOC_Os03g05980, LOC_Os03g06510, LOC_Os03g06760, LOC_Os03g06900, LOC_Os03g06960, LOC_Os03g06980, LOC_Os03g07840, LOC_Os03g07850, LOC_Os03g08440, LOC_Os03g08630, LOC_Os03g09870, LOC_Os03g10340, LOC_Os03g12820, LOC_Os03g12900, LOC_Os03g12960, LOC_Os03g15560, LOC_Os03g15900, LOC_Os03g17560, LOC_Os03g17590, LOC_Os03g17670, LOC_Os03g18220,
LOC_Os03g18370, LOC_Os03g18470, LOC_Os03g18830, LOC_Os03g18840, LOC_Os03g19500, LOC_Os03g21480, LOC_Os03g21940, LOC_Os03g22320, LOC_Os03g22450, LOC_Os03g22460, LOC_Os03g23000, LOC_Os03g23020, LOC_Os03g24170, LOC_Os03g24880, LOC_Os03g24890, LOC_Os03g25190, LOC_Os03g25220, LOC_Os03g25250, LOC_Os03g25260, LOC_Os03g25380, LOC_Os03g25450, LOC_Os03g26070, LOC_Os03g26080, LOC_Os03g26440, LOC_Os03g26500,
LOC_Os03g26960, LOC_Os03g27260, LOC_Os03g27340, LOC_Os03g30264, LOC_Os03g31790, LOC_Os03g32090, LOC_Os03g32314, LOC_Os03g36130, LOC_Os03g38260, LOC_Os03g38790, LOC_Os03g39370, LOC_Os03g39380, LOC_Os03g40180, LOC_Os03g41940, LOC_Os03g42020, LOC_Os03g44300, LOC_Os03g44890, LOC_Os03g45350, LOC_Os03g45970, LOC_Os03g48830, LOC_Os03g48840, LOC_Os03g48850, LOC_Os03g49650, LOC_Os03g50364, LOC_Os03g50380,
LOC_Os03g50530, LOC_Os03g51670, LOC_Os03g53280, LOC_Os03g53880, LOC_Os03g53890, LOC_Os03g54070, LOC_Os03g54860, LOC_Os03g54890, LOC_Os03g55090, LOC_Os03g55330, LOC_Os03g55340, LOC_Os03g56300, LOC_Os03g56400, LOC_Os03g56760, LOC_Os03g57130, LOC_Os03g59560, LOC_Os03g60080, LOC_Os03g60780, LOC_Os03g61600, LOC_Os03g63160, LOC_Os03g63400, LOC_Os03g63490, LOC_Os03g63540, LOC_Os03g63550, LOC_Os03g63554,
LOC_Os03g63580, LOC_Os03g63690, LOC_Os03g63700, LOC_Os03g64080, LOC_Os04g02100, LOC_Os04g04300, LOC_Os04g05030, LOC_Os04g10210, LOC_Os04g11330, LOC_Os04g12450, LOC_Os04g16670, LOC_Os04g20290, LOC_Os04g20590, LOC_Os04g23849, LOC_Os04g25180, LOC_Os04g27090, LOC_Os04g28010, LOC_Os04g29060, LOC_Os04g31010, LOC_Os04g31690, LOC_Os04g33710, LOC_Os04g33720, LOC_Os04g35250, LOC_Os04g35300, LOC_Os04g35650,
LOC_Os04g37430, LOC_Os04g37720, LOC_Os04g37740, LOC_Os04g38980, LOC_Os04g39210, LOC_Os04g40475, LOC_Os04g40490, LOC_Os04g40730, LOC_Os04g41120, LOC_Os04g42200, LOC_Os04g42270, LOC_Os04g42870, LOC_Os04g42880, LOC_Os04g44380, LOC_Os04g44390, LOC_Os04g44810, LOC_Os04g45650, LOC_Os04g45750, LOC_Os04g48140, LOC_Os04g50740, LOC_Os04g51630, LOC_Os04g52164, LOC_Os04g52180, LOC_Os04g52240, LOC_Os04g52340,
LOC_Os04g53550, LOC_Os04g54630, LOC_Os04g56810, LOC_Os04g57480, LOC_Os04g57490, LOC_Os04g58400, LOC_Os05g01860, LOC_Os05g02880, LOC_Os05g02920, LOC_Os05g03030, LOC_Os05g03200, LOC_Os05g04570, LOC_Os05g05370, LOC_Os05g05520, LOC_Os05g05580, LOC_Os05g05810, LOC_Os05g05870, LOC_Os05g06250, LOC_Os05g07000, LOC_Os05g07050, LOC_Os05g08460, LOC_Os05g09580, LOC_Os05g10210, LOC_Os05g12808, LOC_Os05g14310,
LOC_Os05g15370, LOC_Os05g15670, LOC_Os05g22630, LOC_Os05g23398, LOC_Os05g23440, LOC_Os05g24090, LOC_Os05g24390, LOC_Os05g25680, LOC_Os05g27200, LOC_Os05g28280, LOC_Os05g28320, LOC_Os05g28720, LOC_Os05g29090, LOC_Os05g30080, LOC_Os05g33644, LOC_Os05g34640, LOC_Os05g34770, LOC_Os05g35580, LOC_Os05g35630, LOC_Os05g36380, LOC_Os05g37330, LOC_Os05g37940, LOC_Os05g38490, LOC_Os05g38780, LOC_Os05g39260,
LOC_Os05g40720, LOC_Os05g40730, LOC_Os05g40740, LOC_Os05g40820, LOC_Os05g41100, LOC_Os05g41110, LOC_Os05g41570, LOC_Os05g41800, LOC_Os05g43590, LOC_Os05g43650, LOC_Os05g44550, LOC_Os05g46300, LOC_Os05g46450, LOC_Os05g47510, LOC_Os05g47640, LOC_Os05g47660, LOC_Os05g47890, LOC_Os05g48320, LOC_Os05g48520, LOC_Os05g48540, LOC_Os05g49220, LOC_Os05g49230, LOC_Os05g50810, LOC_Os05g51754, LOC_Os06g01180,
LOC_Os06g02100, LOC_Os06g02110, LOC_Os06g02160, LOC_Os06g02270, LOC_Os06g02770, LOC_Os06g03676, LOC_Os06g03790, LOC_Os06g03880, LOC_Os06g04660, LOC_Os06g04830, LOC_Os06g06130, LOC_Os06g06330, LOC_Os06g07350, LOC_Os06g07580, LOC_Os06g07860, LOC_Os06g07960, LOC_Os06g08080, LOC_Os06g08380, LOC_Os06g08510, LOC_Os06g08870, LOC_Os06g08890, LOC_Os06g09570, LOC_Os06g09810, LOC_Os06g10220, LOC_Os06g10320,
LOC_Os06g10460, LOC_Os06g12000, LOC_Os06g12070, LOC_Os06g13090, LOC_Os06g14180, LOC_Os06g16680, LOC_Os06g16730, LOC_Os06g17130, LOC_Os06g17690, LOC_Os06g19820, LOC_Os06g21330, LOC_Os06g22170, LOC_Os06g22540, LOC_Os06g23580, LOC_Os06g24460, LOC_Os06g25240, LOC_Os06g29310, LOC_Os06g29330, LOC_Os06g30130, LOC_Os06g30390, LOC_Os06g31210, LOC_Os06g34420, LOC_Os06g35770, LOC_Os06g36600, LOC_Os06g36700,
LOC_Os06g36710, LOC_Os06g37190, LOC_Os06g39480, LOC_Os06g39650, LOC_Os06g39660, LOC_Os06g39875, LOC_Os06g40110, LOC_Os06g41060, LOC_Os06g44370, LOC_Os06g45060, LOC_Os06g45070, LOC_Os06g45220, LOC_Os06g46840, LOC_Os06g47100, LOC_Os06g47570, LOC_Os06g48040, LOC_Os06g49150, LOC_Os06g49490, LOC_Os06g50000, LOC_Os06g51270, LOC_Os07g01170, LOC_Os07g01950, LOC_Os07g02040, LOC_Os07g02470, LOC_Os07g02600,
LOC_Os07g02910, LOC_Os07g04750, LOC_Os07g05510, LOC_Os07g06060, LOC_Os07g06410, LOC_Os07g07094, LOC_Os07g08330, LOC_Os07g08490, LOC_Os07g08530, LOC_Os07g09150, LOC_Os07g09610, LOC_Os07g10250, LOC_Os07g10720, LOC_Os07g13590, LOC_Os07g15190, LOC_Os07g15590, LOC_Os07g16210, LOC_Os07g17390, LOC_Os07g17490, LOC_Os07g18140, LOC_Os07g22024, LOC_Os07g22210, LOC_Os07g23110, LOC_Os07g23460, LOC_Os07g24950,
LOC_Os07g25500, LOC_Os07g29200, LOC_Os07g29560, LOC_Os07g31790, LOC_Os07g32040, LOC_Os07g32530, LOC_Os07g32670, LOC_Os07g33060, LOC_Os07g33570, LOC_Os07g33954, LOC_Os07g34006, LOC_Os07g36320, LOC_Os07g36890, LOC_Os07g37790, LOC_Os07g38290, LOC_Os07g39660, LOC_Os07g39800, LOC_Os07g40030, LOC_Os07g40510, LOC_Os07g41140, LOC_Os07g41180, LOC_Os07g41190, LOC_Os07g41320, LOC_Os07g41800, LOC_Os07g42540,
LOC_Os07g42560, LOC_Os07g42800, LOC_Os07g42880, LOC_Os07g43060, LOC_Os07g43510, LOC_Os07g44170, LOC_Os07g44190, LOC_Os07g44630, LOC_Os07g45300, LOC_Os07g45360, LOC_Os07g46540, LOC_Os07g46620, LOC_Os07g46720, LOC_Os07g47780, LOC_Os07g48300, LOC_Os07g48330, LOC_Os08g01130, LOC_Os08g02080, LOC_Os08g03450, LOC_Os08g03579, LOC_Os08g04420, LOC_Os08g04800, LOC_Os08g06070, LOC_Os08g06270, LOC_Os08g06810,
LOC_Os08g06870, LOC_Os08g06880, LOC_Os08g08910, LOC_Os08g09100, LOC_Os08g09400, LOC_Os08g10470, LOC_Os08g11050, LOC_Os08g12960, LOC_Os08g13110, LOC_Os08g14310, LOC_Os08g16470, LOC_Os08g17670, LOC_Os08g18070, LOC_Os08g19310, LOC_Os08g19850, LOC_Os08g19930, LOC_Os08g22354, LOC_Os08g23710, LOC_Os08g27070, LOC_Os08g27090, LOC_Os08g28020, LOC_Os08g28980, LOC_Os08g29370, LOC_Os08g30430, LOC_Os08g30830,
LOC_Os08g33720, LOC_Os08g33820, LOC_Os08g33920, LOC_Os08g34370, LOC_Os08g36790, LOC_Os08g37310, LOC_Os08g38690, LOC_Os08g40610, LOC_Os08g41410, LOC_Os08g41590, LOC_Os08g41810, LOC_Os08g42380, LOC_Os08g42390, LOC_Os08g42910, LOC_Os08g42920, LOC_Os08g43640, LOC_Os08g44420, LOC_Os08g45120, LOC_Os09g01720, LOC_Os09g02530, LOC_Os09g07040, LOC_Os09g07120, LOC_Os09g07300, LOC_Os09g07390, LOC_Os09g07570,
LOC_Os09g09380, LOC_Os09g09790, LOC_Os09g12210, LOC_Os09g12540, LOC_Os09g19940, LOC_Os09g20410, LOC_Os09g21170, LOC_Os09g22140, LOC_Os09g23690, LOC_Os09g24320, LOC_Os09g25370, LOC_Os09g26170, LOC_Os09g27190, LOC_Os09g27240, LOC_Os09g27734, LOC_Os09g27850, LOC_Os09g28440, LOC_Os09g29350, LOC_Os09g31434, LOC_Os09g31458, LOC_Os09g32130, LOC_Os09g32290, LOC_Os09g32976, LOC_Os09g33870, LOC_Os09g35970,
LOC_Os09g36530, LOC_Os09g36982, LOC_Os09g37570, LOC_Os09g38740, LOC_Os09g38759, LOC_Os09g39700, LOC_Os09g39950, LOC_Os10g02350, LOC_Os10g03220, LOC_Os10g05050, LOC_Os10g05800, LOC_Os10g08980, LOC_Os10g10140, LOC_Os10g10860, LOC_Os10g12090, LOC_Os10g12320, LOC_Os10g13380, LOC_Os10g13870, LOC_Os10g17930, LOC_Os10g20290, LOC_Os10g20900, LOC_Os10g22700, LOC_Os10g22770, LOC_Os10g25770, LOC_Os10g26630,
LOC_Os10g27060, LOC_Os10g27174, LOC_Os10g27180, LOC_Os10g27190, LOC_Os10g27470, LOC_Os10g28820, LOC_Os10g29650, LOC_Os10g29690, LOC_Os10g29750, LOC_Os10g31740, LOC_Os10g31760, LOC_Os10g31900, LOC_Os10g32740, LOC_Os10g32920, LOC_Os10g33874, LOC_Os10g34180, LOC_Os10g34280, LOC_Os10g34470, LOC_Os10g36229, LOC_Os10g37680, LOC_Os10g37990, LOC_Os10g38000, LOC_Os10g38040, LOC_Os10g38920, LOC_Os10g39510,
LOC_Os10g39900, LOC_Os10g39990, LOC_Os10g40060, LOC_Os10g40070, LOC_Os10g40190, LOC_Os10g41770, LOC_Os10g41810, LOC_Os10g41850, LOC_Os10g42800, LOC_Os11g01660, LOC_Os11g02660, LOC_Os11g03840, LOC_Os11g04060, LOC_Os11g04660, LOC_Os11g04670, LOC_Os11g06070, LOC_Os11g06590, LOC_Os11g06670, LOC_Os11g07500, LOC_Os11g07510, LOC_Os11g07970, LOC_Os11g08940, LOC_Os11g08990, LOC_Os11g09418, LOC_Os11g09940,
LOC_Os11g09970, LOC_Os11g10600, LOC_Os11g11600, LOC_Os11g12590, LOC_Os11g13620, LOC_Os11g14170, LOC_Os11g14610, LOC_Os11g15610, LOC_Os11g17480, LOC_Os11g17520, LOC_Os11g18630, LOC_Os11g22230, LOC_Os11g22690, LOC_Os11g22760, LOC_Os11g25540, LOC_Os11g26940, LOC_Os11g29190, LOC_Os11g29360, LOC_Os11g31630, LOC_Os11g31820, LOC_Os11g32390, LOC_Os11g32990, LOC_Os11g33050, LOC_Os11g34750, LOC_Os11g35620,
LOC_Os11g35762, LOC_Os11g36070, LOC_Os11g36200, LOC_Os11g37010, LOC_Os11g38630, LOC_Os11g38680, LOC_Os11g39030, LOC_Os11g40480, LOC_Os11g41610, LOC_Os11g42840, LOC_Os11g46180, LOC_Os12g01010, LOC_Os12g01220, LOC_Os12g01230, LOC_Os12g02550, LOC_Os12g04160, LOC_Os12g04440, LOC_Os12g05770, LOC_Os12g06800, LOC_Os12g07650, LOC_Os12g07980, LOC_Os12g08720, LOC_Os12g09420, LOC_Os12g10450, LOC_Os12g13150,
LOC_Os12g13980, LOC_Os12g14030, LOC_Os12g15560, LOC_Os12g18080, LOC_Os12g18130, LOC_Os12g18140, LOC_Os12g18550, LOC_Os12g21500, LOC_Os12g21870, LOC_Os12g22870, LOC_Os12g23260, LOC_Os12g24480, LOC_Os12g27280, LOC_Os12g30000, LOC_Os12g30540, LOC_Os12g30940, LOC_Os12g32200, LOC_Os12g32240, LOC_Os12g32380, LOC_Os12g32820, LOC_Os12g32930, LOC_Os12g33240, LOC_Os12g34260, LOC_Os12g34360, LOC_Os12g34796,
LOC_Os12g35030, LOC_Os12g35270, LOC_Os12g35490, LOC_Os12g35580, LOC_Os12g35710, LOC_Os12g37110, LOC_Os12g37400, LOC_Os12g37610, LOC_Os12g37790, LOC_Os12g38180, LOC_Os12g38450, LOC_Os12g38550, LOC_Os12g38730, LOC_Os12g38880, LOC_Os12g39080, LOC_Os12g39520, LOC_Os12g39650, LOC_Os12g40550, LOC_Os12g40560, LOC_Os12g40930, LOC_Os12g41090, LOC_Os12g41190, LOC_Os12g41540, LOC_Os12g41634, LOC_Os12g41715,
LOC_Os12g41880, LOC_Os12g41930, LOC_Os12g42150, LOC_Os12g42840, LOC_Os12g43100, LOC_Os12g43370, LOC_Os12g43590, LOC_Os12g43860

Targets with a motif in a conserved element (2104):
LOC_Os01g18070, LOC_Os04g44060, LOC_Os03g10420, LOC_Os02g03540, LOC_Os11g02964, LOC_Os04g13220, LOC_Os01g59060, LOC_Os07g02280, LOC_Os03g56670, LOC_Os10g08570, LOC_Os05g01420, LOC_Os07g01200, LOC_Os01g41250, LOC_Os11g19810, LOC_Os12g09080, LOC_Os06g48750, LOC_Os02g02350, LOC_Os06g46240, LOC_Os11g02020, LOC_Os03g51840, LOC_Os08g05660, LOC_Os02g52540, LOC_Os07g37830, LOC_Os05g30790, LOC_Os06g12060,
LOC_Os03g56241, LOC_Os06g17110, LOC_Os08g15050, LOC_Os05g49260, LOC_Os02g21060, LOC_Os12g31840, LOC_Os03g61019, LOC_Os06g07060, LOC_Os01g11780, LOC_Os12g36980, LOC_Os03g61330, LOC_Os02g33390, LOC_Os03g10060, LOC_Os01g62210, LOC_Os02g43010, LOC_Os11g41540, LOC_Os03g42040, LOC_Os06g33170, LOC_Os02g10150, LOC_Os02g07420, LOC_Os06g44870, LOC_Os05g49030, LOC_Os04g58790, LOC_Os05g08440, LOC_Os03g62420,
LOC_Os07g46410, LOC_Os03g13750, LOC_Os02g39350, LOC_Os02g39600, LOC_Os03g02390, LOC_Os05g11710, LOC_Os02g15360, LOC_Os07g02950, LOC_Os05g08740, LOC_Os03g60740, LOC_Os06g16290, LOC_Os06g08520, LOC_Os03g49210, LOC_Os03g49524, LOC_Os01g20000, LOC_Os10g31070, LOC_Os09g25640, LOC_Os12g05640, LOC_Os12g01750, LOC_Os11g06750, LOC_Os12g37640, ChrUn.fgenesh.gene.86, LOC_Os03g15200, LOC_Os02g56014, LOC_Os04g50208,
LOC_Os03g30400, LOC_Os04g52850, LOC_Os03g22330, LOC_Os01g54960, LOC_Os01g61370, LOC_Os12g04880, LOC_Os05g45280, LOC_Os07g30860, LOC_Os09g38750, LOC_Os09g32430, LOC_Os09g09460, LOC_Os01g13680, LOC_Os01g64380, LOC_Os02g25700, LOC_Os03g10460, LOC_Os01g04730, LOC_Os05g33050, LOC_Os12g38670, LOC_Os07g12320, LOC_Os04g42430, LOC_Os07g35860, LOC_Os01g61530, LOC_Os01g72220, LOC_Os11g47600, LOC_Os04g36720,
LOC_Os10g26660, LOC_Os08g25090, LOC_Os01g42710, LOC_Os02g01760, LOC_Os04g44550, LOC_Os07g46800, LOC_Os05g05690, LOC_Os05g34220, LOC_Os05g50220, LOC_Os02g34260, LOC_Os03g63420, LOC_Os11g16420, LOC_Os09g38020, LOC_Os07g27780, LOC_Os10g31790, LOC_Os11g31110, LOC_Os01g47190, LOC_Os04g38930, LOC_Os04g39050, LOC_Os03g11040, LOC_Os08g15080, LOC_Os01g03020, LOC_Os01g49340, LOC_Os03g44820, LOC_Os01g21585,
LOC_Os08g39900, LOC_Os03g03610, LOC_Os10g39460, LOC_Os03g11720, LOC_Os02g52820, LOC_Os03g20350, LOC_Os04g33300, LOC_Os03g15180, LOC_Os01g12880, LOC_Os02g15630, LOC_Os03g02730, LOC_Os06g22130, LOC_Os01g08000, LOC_Os03g14530, LOC_Os02g04970, LOC_Os04g35290, LOC_Os03g62100, LOC_Os02g40430, LOC_Os01g68450, LOC_Os05g01920, LOC_Os08g37290, LOC_Os04g39770, LOC_Os10g40200, LOC_Os06g24370, LOC_Os03g49590,
LOC_Os02g53880, LOC_Os01g65750, LOC_Os10g39710, LOC_Os06g49505, LOC_Os04g38700, LOC_Os10g42950, LOC_Os08g38720, LOC_Os07g40930, LOC_Os09g08150, LOC_Os08g06230, LOC_Os01g55974, LOC_Os02g09530, LOC_Os12g25440, LOC_Os08g01840, LOC_Os08g31180, LOC_Os02g52380, LOC_Os03g10780, LOC_Os06g39870, LOC_Os03g44880, LOC_Os09g29800, LOC_Os03g45260, LOC_Os04g51770, LOC_Os06g36040, LOC_Os09g38755, LOC_Os03g31340,
LOC_Os11g06930, LOC_Os08g36700, LOC_Os10g30640, LOC_Os10g27450, LOC_Os09g25050, LOC_Os02g09880, LOC_Os07g15670, LOC_Os07g42610, LOC_Os12g09610, LOC_Os05g38580, LOC_Os05g14030, LOC_Os10g41660, LOC_Os02g09690, LOC_Os12g42140, LOC_Os11g01410, LOC_Os03g24430, LOC_Os06g42824, LOC_Os12g09280, LOC_Os05g45560, LOC_Os04g51900, LOC_Os01g60180, LOC_Os05g44350, LOC_Os06g47870, LOC_Os10g08950, LOC_Os05g47630,
LOC_Os06g41050, LOC_Os09g21460, LOC_Os05g51080, LOC_Os05g25930, LOC_Os12g16320, LOC_Os01g49330, LOC_Os03g33060, LOC_Os06g15995, LOC_Os04g38250, LOC_Os09g36890, LOC_Os12g40115, LOC_Os12g39120, LOC_Os06g34840, LOC_Os06g06410, LOC_Os04g40740, LOC_Os07g38150, LOC_Os01g07080, LOC_Os01g47270, LOC_Os07g36200, LOC_Os01g68940, LOC_Os06g45140, LOC_Os10g06540, LOC_Os03g05800, LOC_Os06g51500, LOC_Os01g34390,
LOC_Os07g38900, LOC_Os02g33610, LOC_Os01g05010, ChrUn.fgenesh.gene.68, LOC_Os08g37940, LOC_Os02g51740, LOC_Os03g59400, LOC_Os08g40890, LOC_Os06g45370, LOC_Os06g47320, LOC_Os05g48290, LOC_Os11g45250, LOC_Os03g22060, LOC_Os01g21940, LOC_Os04g45360, LOC_Os03g30670, LOC_Os02g01920, LOC_Os11g16560, LOC_Os07g08160, LOC_Os02g56950, LOC_Os04g44540, LOC_Os09g12620, LOC_Os01g70330, LOC_Os04g46620, LOC_Os11g13420,
LOC_Os01g58850, LOC_Os08g01859, LOC_Os01g12270, LOC_Os03g55540, LOC_Os03g05020, LOC_Os03g55450, LOC_Os03g57680, LOC_Os03g38990, LOC_Os01g47810, LOC_Os07g44100, LOC_Os03g64370, LOC_Os04g38330, LOC_Os03g55880, LOC_Os02g55140, LOC_Os02g56740, LOC_Os03g59990, LOC_Os08g04440, LOC_Os10g39060, LOC_Os05g39220, LOC_Os06g36170, LOC_Os01g07880, LOC_Os06g17100, LOC_Os10g42520, LOC_Os07g18050, LOC_Os10g31864,
LOC_Os05g13650, LOC_Os12g39130, LOC_Os12g42090, LOC_Os09g35920, LOC_Os05g36900, LOC_Os09g33600, LOC_Os06g02480, LOC_Os05g46270, LOC_Os03g07350, LOC_Os01g13080, LOC_Os09g12600, LOC_Os04g47830, LOC_Os11g39800, LOC_Os02g10380, LOC_Os01g73620, LOC_Os08g02640, LOC_Os07g17780, LOC_Os10g39870, LOC_Os03g12120, LOC_Os07g48700, LOC_Os09g35900, LOC_Os04g57370, LOC_Os02g33850, LOC_Os02g02360, LOC_Os06g07474,
LOC_Os01g62820, LOC_Os03g19690, LOC_Os07g42770, LOC_Os01g21990, LOC_Os03g17920, LOC_Os02g19170, LOC_Os10g11320, LOC_Os02g02990, LOC_Os03g20750, LOC_Os11g25030, LOC_Os04g42010, LOC_Os03g62480, LOC_Os11g39670, LOC_Os12g05394, LOC_Os03g05720, LOC_Os07g19030, LOC_Os03g55784, LOC_Os05g40130, LOC_Os02g08190, LOC_Os01g27820, LOC_Os03g52940, LOC_Os12g01574, LOC_Os02g28040, LOC_Os01g12470, LOC_Os07g42170,
LOC_Os11g02450, LOC_Os06g05240, LOC_Os10g35140, LOC_Os09g08330, LOC_Os01g43170, LOC_Os08g27630, LOC_Os11g29810, LOC_Os03g15910, LOC_Os01g29150, LOC_Os03g14840, LOC_Os12g43120, LOC_Os10g40410, LOC_Os10g10280, LOC_Os08g03600, LOC_Os06g07160, LOC_Os08g12850, LOC_Os03g56620, LOC_Os03g53780, LOC_Os12g23520, LOC_Os04g37510, LOC_Os02g16790, LOC_Os04g47590, LOC_Os04g31090, LOC_Os01g63910, LOC_Os03g55140,
LOC_Os09g27980, LOC_Os02g08350, LOC_Os10g42080, LOC_Os06g10800, LOC_Os05g30920, LOC_Os01g03660, LOC_Os09g36735, LOC_Os12g13530, LOC_Os03g13550, LOC_Os04g33670, LOC_Os02g57510, LOC_Os03g17440, LOC_Os01g32710, LOC_Os01g60190, LOC_Os07g12650, LOC_Os03g27230, LOC_Os09g25040, LOC_Os03g02890, LOC_Os03g13760, LOC_Os02g04260, LOC_Os12g07810, LOC_Os02g01930, LOC_Os03g22180, LOC_Os01g13730, LOC_Os11g47130,
LOC_Os08g44960, LOC_Os05g09360, LOC_Os12g39350, LOC_Os06g20354, LOC_Os04g56640, LOC_Os12g34854, LOC_Os06g05740, LOC_Os01g41190, LOC_Os01g43510, LOC_Os05g36140, LOC_Os06g08500, LOC_Os12g01940, LOC_Os05g01994, LOC_Os03g02544, LOC_Os02g35610, LOC_Os01g72890, LOC_Os10g42100, LOC_Os03g10860, LOC_Os04g23210, LOC_Os04g41020, LOC_Os10g30620, LOC_Os02g29060, LOC_Os03g54930, LOC_Os03g41612, LOC_Os07g44050,
LOC_Os05g32850, LOC_Os05g22970, LOC_Os05g06460, LOC_Os05g32730, LOC_Os03g52870, LOC_Os03g05460, LOC_Os03g60900, LOC_Os03g20560, LOC_Os08g39050, LOC_Os02g51400, LOC_Os08g05530, LOC_Os02g55950, LOC_Os08g06620, LOC_Os08g07830, LOC_Os05g49860, LOC_Os06g44150, LOC_Os08g43040, LOC_Os04g52580, LOC_Os06g48780, LOC_Os10g37410, LOC_Os02g39750, LOC_Os02g49610, LOC_Os01g05500, LOC_Os07g38630, LOC_Os03g02970,
LOC_Os05g42120, LOC_Os02g45920, LOC_Os02g49280, LOC_Os03g49485, LOC_Os09g31280, LOC_Os03g44800, LOC_Os01g29760, LOC_Os08g34910, LOC_Os06g05750, LOC_Os05g32190, LOC_Os04g40850, LOC_Os07g43540, LOC_Os11g45030, LOC_Os03g17084, LOC_Os01g36600, LOC_Os04g24410, LOC_Os07g37550, LOC_Os05g28750, LOC_Os05g35170, LOC_Os09g31990, LOC_Os07g41570, LOC_Os05g33230, LOC_Os03g10410, LOC_Os06g45250, LOC_Os04g36880,
LOC_Os01g56670, LOC_Os09g15389, LOC_Os02g43480, LOC_Os04g53612, LOC_Os05g38390, LOC_Os05g38190, LOC_Os05g06014, LOC_Os05g45540, LOC_Os03g38520, LOC_Os04g51240, LOC_Os10g25200, LOC_Os12g34500, LOC_Os02g10540, LOC_Os01g58750, LOC_Os10g37670, LOC_Os01g39870, LOC_Os03g17520, LOC_Os09g36180, LOC_Os07g05110, LOC_Os03g57100, LOC_Os05g37050, LOC_Os01g08790, LOC_Os08g37380, LOC_Os03g13984, LOC_Os11g27530,
LOC_Os03g08810, LOC_Os03g03870, LOC_Os08g07300, LOC_Os06g30020, LOC_Os06g11330, LOC_Os03g63410, LOC_Os09g25590, LOC_Os03g20590, LOC_Os10g08930, LOC_Os06g41600, LOC_Os10g42090, LOC_Os03g59310, LOC_Os03g55490, LOC_Os03g17310, LOC_Os08g20610, LOC_Os05g50930, LOC_Os07g02960, LOC_Os04g52560, LOC_Os01g53060, LOC_Os10g01060, LOC_Os03g29730, LOC_Os02g11030, LOC_Os12g34330, LOC_Os10g35160, LOC_Os01g46250,
LOC_Os07g10400, LOC_Os07g38540, LOC_Os02g29400, LOC_Os02g57210, LOC_Os04g50990, LOC_Os01g20800, LOC_Os01g04860, LOC_Os02g39730, LOC_Os04g44710, LOC_Os08g21260, LOC_Os03g15590, LOC_Os03g19275, LOC_Os03g58900, LOC_Os08g33740, LOC_Os12g39690, LOC_Os04g31804, LOC_Os03g43850, LOC_Os04g43370, LOC_Os10g25220, LOC_Os03g58650, LOC_Os08g38610, LOC_Os09g23399, LOC_Os03g56190, LOC_Os03g45410, LOC_Os11g04070,
LOC_Os06g40600, LOC_Os02g43912, LOC_Os01g11260, LOC_Os10g33980, LOC_Os05g25070, LOC_Os03g21020, LOC_Os01g58754, LOC_Os03g01960, LOC_Os02g55270, LOC_Os11g36700, LOC_Os10g08850, LOC_Os09g36230, LOC_Os01g42960, LOC_Os04g46384, LOC_Os07g43980, LOC_Os07g05700, LOC_Os02g45880, LOC_Os02g50400, LOC_Os01g47360, LOC_Os01g50430, LOC_Os01g59520, LOC_Os07g41260, LOC_Os02g49810, LOC_Os04g51270, LOC_Os01g12480,
LOC_Os09g31482, LOC_Os02g36530, LOC_Os09g27620, LOC_Os03g45290, LOC_Os10g36020, LOC_Os08g34258, LOC_Os02g56770, LOC_Os06g04040, LOC_Os02g13630, LOC_Os02g33460, LOC_Os07g19494, LOC_Os03g53000, LOC_Os11g35360, LOC_Os09g31050, LOC_Os12g38650, LOC_Os05g41760, LOC_Os01g09310, LOC_Os06g40740, LOC_Os09g28530, LOC_Os02g53450, LOC_Os09g29420, LOC_Os02g03730, LOC_Os04g56654, LOC_Os03g18520, LOC_Os03g36910,
LOC_Os06g12210, LOC_Os10g42280, LOC_Os03g57300, LOC_Os09g35690, LOC_Os07g32440, LOC_Os02g49650, LOC_Os09g36900, LOC_Os12g39830, LOC_Os02g27790, LOC_Os08g35180, LOC_Os08g40250, LOC_Os06g41910, LOC_Os02g45090, LOC_Os05g03620, LOC_Os02g13770, LOC_Os02g12860, LOC_Os10g37060, LOC_Os08g16910, LOC_Os03g46052, LOC_Os01g53940, LOC_Os02g10110, LOC_Os06g47630, LOC_Os02g49960, LOC_Os09g29680, LOC_Os01g67750,
LOC_Os01g62650, LOC_Os03g54980, LOC_Os09g38400, LOC_Os06g14750, LOC_Os01g46580, LOC_Os03g60360, LOC_Os01g47100, LOC_Os06g04190, LOC_Os11g05556, LOC_Os02g53340, LOC_Os03g13770, LOC_Os12g01580, LOC_Os03g17070, LOC_Os04g34930, LOC_Os02g06560, LOC_Os11g08740, LOC_Os12g16310, LOC_Os11g28980, LOC_Os10g25260, LOC_Os02g53440, LOC_Os03g21520, LOC_Os01g63950, LOC_Os03g03949, LOC_Os12g05370, LOC_Os04g32600
